AMP biosynthesis via de novo pathway in Liquorilactobacillus aquaticus DSM 21051

Class: Purine metabolism. Proteins placed by automatic annotation (unreviewed entries).

Sub-pathway: AMP from IMP
Step 1 of 2: adenylosuccinate synthase (EC 6.3.4.4). Genes: purA (FC19_GL000523, A0A0R2D4Y2)
  IMP + L-aspartate + GTP = N(6)-(1,2-dicarboxyethyl)-AMP + GDP + phosphate + 2 H(+) [RHEA:15753]
Step 2 of 2: adenylosuccinate lyase (EC 4.3.2.2). Genes: FC19_GL000961 (A0A0R2CYA3)
  (2S)-2-[5-amino-1-(5-phospho-beta-D-ribosyl)imidazole-4-carboxamido]succinate = 5-amino-1-(5-phospho-beta-D-ribosyl)imidazole-4-carboxamide + fumarate [RHEA:23920]
  N(6)-(1,2-dicarboxyethyl)-AMP = fumarate + AMP [RHEA:16853]
